A KEGG organism pathway
Organism: Corynebacterium casei (Prokaryotes > Bacteria > Actinomycetota > Corynebacterium)
The steps and any description are KEGG's general ones. This genome's genes are matched to them by orthology.

Reaction sequence 1
(1) D-Glucose 1-phosphate => dTDP-glucose. dTTP + D-Glucose 1-phosphate <=> Diphosphate + dTDP-glucose (R02328, EC 2.7.7.24). Catalysed by glucose-1-phosphate thymidylyltransferase: CCASEI_02050.
(2) dTDP-glucose => dTDP-4-oxo-6-deoxy-D-glucose. dTDP-glucose <=> dTDP-4-oxo-6-deoxy-D-glucose + H2O (R06513, EC 4.2.1.46). Catalysed by dTDP-glucose 4,6-dehydratase: CCASEI_02060.
(3) dTDP-4-oxo-6-deoxy-D-glucose <=> dTDP-4-dehydro-beta-L-rhamnose (R06514, EC 5.1.3.13). Catalysed by dTDP-4-dehydrorhamnose 3,5-epimerase/reductase: CCASEI_02055.
(4) dTDP-4-dehydro-beta-L-rhamnose => dTDP-L-rhamnose. dTDP-L-rhamnose + NADP+ <=> dTDP-4-dehydro-beta-L-rhamnose + NADPH + H+ (R02777, EC 1.1.1.133). Catalysed by dTDP-4-dehydrorhamnose 3,5-epimerase/reductase: CCASEI_02055.

Further reactions
D-Glucose 1-phosphate <=> D-Glucose 6-phosphate (R08639, EC 5.4.2.2). Catalysed by phosphoglucomutase: CCASEI_12010.
D-Glucose 6-phosphate <=> 1D-myo-Inositol 3-phosphate (R07324, EC 5.5.1.4). Catalysed by myo-inositol-1-phosphate synthase: CCASEI_13585.
1D-myo-Inositol 3-phosphate => myo-Inositol. 1D-myo-Inositol 3-phosphate + H2O <=> myo-Inositol + Orthophosphate (R01187, EC 3.1.3.25). Catalysed by myo-inositol-1(or 4)-monophosphatase: CCASEI_05755, CCASEI_06610.
D-Glucose => D-Glucose 6-phosphate. ATP + D-Glucose <=> ADP + D-Glucose 6-phosphate (R00299, EC 2.7.1.2). Catalysed by glucokinase: CCASEI_11195, CCASEI_05405.

Compounds on the reference map, across all species
D-Glucose; D-Glucose 6-phosphate; D-Glucose 1-phosphate; myo-Inositol; Streptomycin; dTDP-4-dehydro-beta-L-rhamnose; 2,4,6/3,5-Pentahydroxycyclohexanone; dTDP-glucose; Streptidine 6-phosphate; Streptomycin 6-phosphate; 1-Amino-1-deoxy-scyllo-inositol; Dihydrostreptomycin 6-phosphate; 1-Amino-1-deoxy-scyllo-inositol 4-phosphate; 1-Guanidino-1-deoxy-scyllo-inositol 4-phosphate; 1D-1-Guanidino-3-amino-1,3-dideoxy-scyllo-inositol; dTDP-L-rhamnose; dTDP-L-dihydrostreptose; 1D-myo-Inositol 3-phosphate; 1-Guanidino-1-deoxy-scyllo-inositol; 1D-1-Guanidino-1-deoxy-3-dehydro-scyllo-inositol; O-(1->4)-alpha-L-Dihydrostreptosyl-streptidine 6-phosphate; NDP-N-methyl-L-glucosamine; N1-Amidinostreptamine 6-phosphate; dTDP-4-oxo-6-deoxy-D-glucose

The pathway described above: Streptomycin biosynthesis - Corynebacterium casei
KEGG pathway ccg00521
Class: Metabolism > Biosynthesis of other secondary metabolites

Streptomycin is an aminocyclitol-aminoglycoside antibiotic produced by Streptomyces griseus. Streptomycin consists of aminocyclitol (streptidine), 6-deoxyhexose (streptose), and N-methyl-L-glucosamine moieties, which are formed by independent biosynthetic pathways. All of the moieties are derived from D-glucose. The streptidine moiety is synthesized via myo-inositol, which is then oxidized at C-1 and transaminated to give scyllo-inosamine. After phosphorylation, the compound is transamidinated by arginine. The same procedure is repeated at the C-3 position. The streptose moiety is made from D-glucose via a dTDP-glucose pathway. The exact biosynthetic route for the N-methyl-L-glucosamine moiety is unknown, though the biosynthetic gene cluster have been proposed.

Modules complete in this genome
dTDP-L-Rha biosynthesis, Glc-1P => dTDP-L-Rha (M00793)

Related pathways
Polyketide sugar unit biosynthesis
